Mycolic acid biosynthesis - Acinetobacter suaedae
KEGG pathway asue00074
Organism: Acinetobacter suaedae (Prokaryotes > Bacteria > other Gammaproteobacteria > Acinetobacter)
Genes are placed on KEGG's reference pathway by orthology. The organism may not use every step.
Only part of this genome's gene assignments is listed here.
Class: Metabolism > Lipid metabolism

Mycolic acids are alpha-alkyl, beta-hydroxy long-chain fatty acids, which are essential components of the cell walls of mycobacteria and related bacteria such as Nocardia and Rhodococcus. The structures of mycolic acids are composed of a meromycolic chain and an alpha-branch. Functional groups and carbon chain lengths vary depending on the genus, species and strain levels of bacteria. Corynebacteria also synthesize mycolic acids, called corynomycolic acids, which are shorter and less modified than mycobacterial mycolic acids. In mycobacteria, the biosynthetic pathway starts with de novo synthesis and elongation of fatty acids by FAS I and FAS II, respectively. FAS II products undergo further elongation, desaturation and modification to produce meromycolic acids, while carboxylation of very-long-chain acyl-CoA further elongated by FAS I yields carboxyacyl-CoA (alpha-branch). Mycolic beta-ketoester formed by condensation of the activated meromycolic chain and the carboxylated acyl chain, upon reduction, leads to the mature mycolate, TMM (trehalose monomycolate). Mycolyltransferase (Ag85) then catalyzes the transfer of a mycolate from TMM to the cell wall arabinogalactan and to other TMMs to form mAGP and TDM (trehalose dimycolate), respectively.

Reactions:
- Acetyl-CoA => Malonyl-CoA. ATP + Acetyl-CoA + HCO3- <=> ADP + Orthophosphate + Malonyl-CoA (R00742, EC 6.4.1.2). Catalysed by acetyl-CoA/propionyl-CoA/long-chain acyl-CoA carboxylase, biotin carboxylase, biotin carboxyl carrier protein: F2A31_06370.
- Malonyl-CoA + Acyl-carrier protein => Malonyl-[acyl-carrier protein]. Malonyl-CoA + Acyl-carrier protein <=> CoA + Malonyl-[acyl-carrier protein] (R01626, EC 2.3.1.39). Catalysed by [acyl-carrier-protein] S-malonyltransferase: fabD (F2A31_11645).
- Very-long-chain acyl-CoA => Very-long-chain alpha-carboxyacyl-CoA. ATP + Very-long-chain acyl-CoA + HCO3- <=> ADP + Orthophosphate + Very-long-chain alpha-carboxyacyl-CoA (R13256, EC 6.4.1.-). Catalysed by acetyl-CoA/propionyl-CoA/long-chain acyl-CoA carboxylase, biotin carboxylase, biotin carboxyl carrier protein: F2A31_06370.
